AGORA2 Bacteroides thetaiotaomicron ERR2221274: Glycerophospholipid metabolism
Organism: Bacteroides thetaiotaomicron ERR2221274
111 reactions and 19 genes.

1. 1-tetradecanoyl-sn-glycerol 3-phosphate O-acyltransferase (n-C12:0) (AGPAT120), EC 2.3.1.51
   1-acyl-sn-glycerol 3-phosphate(2-) + Dodecanoyl-ACP (n-C12:0ACP) => acyl carrier protein + 1,2-didodecanoyl-sn-glycerol 3-phosphate  (cytosol)
   Genes: ERR2221274.contigs.RAST.CDS.4238

2. 2-methylbutanoyl-CoA[acyl-carrier-protein] transferase (2MBCOATA), EC 2.3.1.180
   2-methylbutanoyl-CoA(4-) + acyl carrier protein <=> 2-methylbutanoyl-ACP,2-methylbutyryl-ACP + CoA  (cytosol)
   Genes: ERR2221274.contigs.RAST.CDS.1159

3. 14-methyl-hexa-decanoyl-ACP[acyl-carrier-protein] transferase (AIHPDCOATA), EC 2.3.1.180
   14-methyl-hexa-decanoyl-ACP + CoA <=> acyl carrier protein + fa12coa,Anteiso-C17:0 CoA Anteisoheptadecanoyl-CoA  (cytosol)
   Genes: ERR2221274.contigs.RAST.CDS.1159

4. 12-methyl-tetra-decanoyl-ACP[acyl-carrier-protein] transferase (AIPDCOATA), EC 2.3.1.180
   12-methyl-tetra-decanoyl-ACP + CoA <=> acyl carrier protein + fa4coa,Anteiso-C15:0 CoA Anteisopentadecanoyl-CoA  (cytosol)
   Genes: ERR2221274.contigs.RAST.CDS.1159

5. 2-methylpropionyl-CoA[acyl-carrier-protein] transferase (IBCOATA), EC 2.3.1.180
   acyl carrier protein + isobutyryl-CoA(4-) <=> 2-methylpropionyl-ACP,isobutyryl-ACP + CoA  (cytosol)
   Genes: ERR2221274.contigs.RAST.CDS.1159

6. 14-methyl-pentadecanoyl-ACP[acyl-carrier-protein] transferase (IHDCOATA), EC 2.3.1.180
   14-methyl-pentadecanoyl-ACP + CoA <=> acyl carrier protein + fa6coa,Iso-C16:0 CoA Isohexadecanoyl-CoA  (cytosol)
   Genes: ERR2221274.contigs.RAST.CDS.1159

7. 15-methyl-hexa-decanoyl-ACP[acyl-carrier-protein] transferase (IHPDCOATA), EC 2.3.1.180
   15-methyl-hexa-decanoyl-ACP + CoA <=> acyl carrier protein + fa11coa, Iso-C17:0 CoA Isoheptadecanoyl-CoA  (cytosol)
   Genes: ERR2221274.contigs.RAST.CDS.1159

8. 13-methyl-tetra-decanoyl-ACP[acyl-carrier-protein] transferase (IPDCOATA), EC 2.3.1.180
   13-methyl-tetra-decanoyl-ACP + CoA <=> acyl carrier protein + fa3coa,Iso-C15:0 CoA Isopentadecanoyl-CoA  (cytosol)
   Genes: ERR2221274.contigs.RAST.CDS.1159

9. 12-methyl-tridecanoyl-ACP[acyl-carrier-protein] transferase (ITDCOATA), EC 2.3.1.180
   12-methyl-tridecanoyl-ACP + CoA <=> acyl carrier protein + fa1coa,Iso-C14:0 CoA Isotetradecanoyl-CoA  (cytosol)
   Genes: ERR2221274.contigs.RAST.CDS.1159

10. 3-methylbutanoyl-CoA[acyl-carrier-protein] transferase (IVCOATA), EC 2.3.1.180
   acyl carrier protein + Isovaleryl-CoA <=> 3-methylbutanoyl-ACP,isovaleryl-ACP + CoA  (cytosol)
   Genes: ERR2221274.contigs.RAST.CDS.1159

11. hexadecanoyl-ACP[acyl-carrier-protein] transferase (PMTCOATA), EC 2.3.1.180
   CoA + Palmitoyl-ACP (n-C16:0ACP) <=> acyl carrier protein + Palmitoyl-CoA (n-C16:0CoA)  (cytosol)
   Genes: ERR2221274.contigs.RAST.CDS.1159

12. stearyl-ACP[acyl-carrier-protein] transferase (STCOATA), EC 2.3.1.180
   CoA + Octadecanoyl-ACP (n-C18:0ACP) <=> acyl carrier protein + Stearoyl-CoA (n-C18:0CoA)  (cytosol)
   Genes: ERR2221274.contigs.RAST.CDS.1159

13. tetradecanoyl-ACP[acyl-carrier-protein] transferase (TDCOATA), EC 2.3.1.180
   CoA + Myristoyl-ACP (n-C14:0ACP) <=> acyl carrier protein + Tetradecanoyl-CoA (n-C14:0CoA)  (cytosol)
   Genes: ERR2221274.contigs.RAST.CDS.1159

14. myristoyl-1-acylglycerol-3-phosphate O-acyltransferase (ACOAAGPAT140), EC 2.3.1.51
   1-tetradecanoyl-sn-glycerol 3-phosphate + Tetradecanoyl-CoA (n-C14:0CoA) => CoA + 1,2-ditetradecanoyl-sn-glycerol 3-phosphate  (cytosol)
   Genes: ERR2221274.contigs.RAST.CDS.4238

15. CDP-diacylglycerol synthetase (n-C14:0) (DASYN140), EC 2.7.7.41
   CTP + H+ + 1,2-ditetradecanoyl-sn-glycerol 3-phosphate => CDP-1,2-ditetradecanoylglycerol + Diphosphate  (cytosol)
   Genes: ERR2221274.contigs.RAST.CDS.4733

16. Phosphatidylglycerol synthase (n-C14:0) (PGSA140), EC 2.7.8.5
   CDP-1,2-ditetradecanoylglycerol + Glycerol 3-phosphate => CMP + H+ + Phosphatidylglycerophosphate (ditetradecanoyl, n-C14:0)  (cytosol)
   Genes: ERR2221274.contigs.RAST.CDS.1103

17. phosphatidylglycerol phosphate phosphatase (n-C14:0) (PGPP140), EC 3.1.3.27
   H2O + Phosphatidylglycerophosphate (ditetradecanoyl, n-C14:0) => Phosphatidylglycerol (ditetradecanoyl, n-C14:0) + phosphate  (cytosol)
   Genes: ERR2221274.contigs.RAST.CDS.1101

18. myristoyl-cardiolipin synthase (CLPNS140), EC 2.7.8.-
   2 Phosphatidylglycerol (ditetradecanoyl, n-C14:0) <=> cardiolipin (tetratetradecanoyl, n-C14:0) + Glycerol  (cytosol)
   Genes: ERR2221274.contigs.RAST.CDS.4704 or ERR2221274.contigs.RAST.CDS.4705 or ERR2221274.contigs.RAST.CDS.2457

19. palmitoyl-cardiolipin synthase (CLPNS160), EC 2.7.8.-
   2 Phosphatidylglycerol (dihexadecanoyl, n-C16:0) <=> cardiolipin (tetrahexadecanoyl, n-C16:0) + Glycerol  (cytosol)
   Genes: ERR2221274.contigs.RAST.CDS.2457 or ERR2221274.contigs.RAST.CDS.4705 or ERR2221274.contigs.RAST.CDS.4704

20. stearoyl-cardiolipin synthase (CLPNS180), EC 2.7.8.-
   2 Phosphatidylglycerol (dioctadecanoyl, n-C18:0) <=> cardiolipin (tetraoctadecanoyl, n-C18:0) + Glycerol  (cytosol)
   Genes: ERR2221274.contigs.RAST.CDS.4705 or ERR2221274.contigs.RAST.CDS.2457 or ERR2221274.contigs.RAST.CDS.4704

21. anteisopentadecanoyl-cardiolipin synthase (CLPNSAI15), EC 2.7.8.-
   2 Phosphatidylglycerol (12-methyl-tetradecanoyl, anteiso-C15) <=> cardiolipin (12-methyl-tetradecanoyl, anteiso-C15) + Glycerol  (cytosol)
   Genes: ERR2221274.contigs.RAST.CDS.2457 or ERR2221274.contigs.RAST.CDS.4705 or ERR2221274.contigs.RAST.CDS.4704

22. anteisoheptadecanoyl-cardiolipin synthase (CLPNSAI17), EC 2.7.8.-
   2 Phosphatidylglycerol (14-methyl-hexadecanoyl, anteiso-C17) <=> cardiolipin (14-methyl-hexadecanoyl, anteiso-C17) + Glycerol  (cytosol)
   Genes: ERR2221274.contigs.RAST.CDS.4704 or ERR2221274.contigs.RAST.CDS.4705 or ERR2221274.contigs.RAST.CDS.2457

23. isotetradecanoyl-cardiolipin synthase (CLPNSI14), EC 2.7.8.-
   2 Phosphatidylglycerol (12-methyltridecanoyl, iso-C14) <=> cardiolipin (12-methyl-tridecanoyl, iso-C14) + Glycerol  (cytosol)
   Genes: ERR2221274.contigs.RAST.CDS.2457 or ERR2221274.contigs.RAST.CDS.4705 or ERR2221274.contigs.RAST.CDS.4704

24. isopentadecanoyl-cardiolipin synthase (CLPNSI15), EC 2.7.8.-
   2 Phosphatidylglycerol (13-methyltetradecanoyl, iso-C15) <=> cardiolipin (13-methyl-tetradecanoyl, iso-C15) + Glycerol  (cytosol)
   Genes: ERR2221274.contigs.RAST.CDS.4704 or ERR2221274.contigs.RAST.CDS.2457 or ERR2221274.contigs.RAST.CDS.4705

25. isohexadecanoyl-cardiolipin synthase (CLPNSI16), EC 2.7.8.-
   2 Phosphatidylglycerol (14-methylpentadecanoyl, iso-C16) <=> cardiolipin (14-methyl-pentadecanoyl, iso-C16) + Glycerol  (cytosol)
   Genes: ERR2221274.contigs.RAST.CDS.2457 or ERR2221274.contigs.RAST.CDS.4705 or ERR2221274.contigs.RAST.CDS.4704

26. isoheptadecanoyl-cardiolipin synthase (CLPNSI17), EC 2.7.8.-
   2 Phosphatidylglycerol (15-methyl-hexadecanoyl, iso-C17) <=> cardiolipin (15-methyl-hexadecanoyl, iso-C17) + Glycerol  (cytosol)
   Genes: ERR2221274.contigs.RAST.CDS.4704 or ERR2221274.contigs.RAST.CDS.2457 or ERR2221274.contigs.RAST.CDS.4705

27. Glycerol Kinase (GLYK), EC 2.7.1.30
   ATP + Glycerol => ADP + Glycerol 3-phosphate + H+  (cytosol)

28. anteisoheptadecanoyl-glycerol-3-phosphate O-acyltransferase (G3PATAI17), EC 2.3.1.15
   fa12coa,Anteiso-C17:0 CoA Anteisoheptadecanoyl-CoA + Glycerol 3-phosphate => 1-anteisoheptadecanoyl-sn-glycerol 3-phosphate (14-methyl-hexadecanoyl, anteiso-C17) + CoA  (cytosol)

29. anteisoheptadecanoyl-1-acylglycerol-3-phosphate O-acyltransferase (ACOAAGPATAI17), EC 2.3.1.51
   1-anteisoheptadecanoyl-sn-glycerol 3-phosphate (14-methyl-hexadecanoyl, anteiso-C17) + fa12coa,Anteiso-C17:0 CoA Anteisoheptadecanoyl-CoA => CoA + 1,2-dianteisoheptadecanoyl-sn-glycerol 3-phosphate (14-methyl-hexadecanoyl, anteiso-C17)  (cytosol)
   Genes: ERR2221274.contigs.RAST.CDS.4238

30. anteisoheptadecanoyl-phosphatidate cytidylyltransferase (DASYNAI17), EC 2.7.7.41
   CTP + H+ + 1,2-dianteisoheptadecanoyl-sn-glycerol 3-phosphate (14-methyl-hexadecanoyl, anteiso-C17) => CDP-1,2-dianteisoheptadecanoylglycerol (14-methyl-hexadecanoyl, anteiso-C17) + Diphosphate  (cytosol)
   Genes: ERR2221274.contigs.RAST.CDS.4733

31. anteisoheptadecanoyl-CDPdiacylglycerolsn-glycerol-3-phosphate 3-phosphatidyltransferase (PGSAAI17), EC 2.7.8.5
   CDP-1,2-dianteisoheptadecanoylglycerol (14-methyl-hexadecanoyl, anteiso-C17) + Glycerol 3-phosphate => CMP + H+ + Phosphatidylglycerophosphate (14-methyl-hexadecanoyl, anteiso-C17)  (cytosol)
   Genes: ERR2221274.contigs.RAST.CDS.1103

32. anteisoheptadecanoyl-Phosphatidylglycerophosphate phosphohydrolase (PGPPAI17), EC 3.1.3.27
   H2O + Phosphatidylglycerophosphate (14-methyl-hexadecanoyl, anteiso-C17) => Phosphatidylglycerol (14-methyl-hexadecanoyl, anteiso-C17) + phosphate  (cytosol)
   Genes: ERR2221274.contigs.RAST.CDS.1101

33. anteisoheptadecanoyl-CDPdiacylglycerol-serine O-phosphatidyltransferase (PSSAAI17), EC 2.7.8.8
   CDP-1,2-dianteisoheptadecanoylglycerol (14-methyl-hexadecanoyl, anteiso-C17) + L-serine => CMP + H+ + Phosphatidylserine (14-methyl-hexadecanoyl, anteiso-C17)  (cytosol)
   Genes: ERR2221274.contigs.RAST.CDS.603

34. anteisoheptadecanoyl-phosphatidylserine decarboxylase (PSDAI17), EC 4.1.1.65
   H+ + Phosphatidylserine (14-methyl-hexadecanoyl, anteiso-C17) => CO2 + Phosphatidylethanolamine (14-methyl-hexadecanoyl, anteiso-C17)  (cytosol)
   Genes: ERR2221274.contigs.RAST.CDS.604

35. isoheptadecanoyl-glycerol-3-phosphate O-acyltransferase (G3PATI17), EC 2.3.1.15
   Glycerol 3-phosphate + fa11coa, Iso-C17:0 CoA Isoheptadecanoyl-CoA => 1-isoheptadecanoyl-sn-glycerol 3-phosphate (15-methyl-hexadecanoyl, iso-C17) + CoA  (cytosol)

36. isoheptadecanoyl-1-acylglycerol-3-phosphate O-acyltransferase (ACOAAGPATI17), EC 2.3.1.51
   1-isoheptadecanoyl-sn-glycerol 3-phosphate (15-methyl-hexadecanoyl, iso-C17) + fa11coa, Iso-C17:0 CoA Isoheptadecanoyl-CoA => CoA + 1,2-diisoheptadecanoyl-sn-glycerol 3-phosphate (15-methyl-hexadecanoyl, iso-C17)  (cytosol)
   Genes: ERR2221274.contigs.RAST.CDS.4238

37. isoheptadecanoyl-phosphatidate cytidylyltransferase (DASYNI17), EC 2.7.7.41
   CTP + H+ + 1,2-diisoheptadecanoyl-sn-glycerol 3-phosphate (15-methyl-hexadecanoyl, iso-C17) => CDP-1,2-diisoheptadecanoylglycerol (15-methyl-hexadecanoyl, iso-C17) + Diphosphate  (cytosol)
   Genes: ERR2221274.contigs.RAST.CDS.4733

38. isoheptadecanoyl-CDPdiacylglycerolsn-glycerol-3-phosphate 3-phosphatidyltransferase (PGSAI17), EC 2.7.8.5
   CDP-1,2-diisoheptadecanoylglycerol (15-methyl-hexadecanoyl, iso-C17) + Glycerol 3-phosphate => CMP + H+ + Phosphatidylglycerophosphate (15-methyl-hexadecanoyl, iso-C17)  (cytosol)
   Genes: ERR2221274.contigs.RAST.CDS.1103

39. isoheptadecanoyl-Phosphatidylglycerophosphate phosphohydrolase (PGPPI17), EC 3.1.3.27
   H2O + Phosphatidylglycerophosphate (15-methyl-hexadecanoyl, iso-C17) => Phosphatidylglycerol (15-methyl-hexadecanoyl, iso-C17) + phosphate  (cytosol)
   Genes: ERR2221274.contigs.RAST.CDS.1101

40. isoheptadecanoyl-CDPdiacylglycerol-serine O-phosphatidyltransferase (PSSAI17), EC 2.7.8.8
   CDP-1,2-diisoheptadecanoylglycerol (15-methyl-hexadecanoyl, iso-C17) + L-serine => CMP + H+ + Phosphatidylserine (15-methyl-hexadecanoyl, iso-C17)  (cytosol)
   Genes: ERR2221274.contigs.RAST.CDS.603

41. isoheptadecanoyl-phosphatidylserine decarboxylase (PSDI17), EC 4.1.1.65
   H+ + Phosphatidylserine (15-methyl-hexadecanoyl, iso-C17) => CO2 + Phosphatidylethanolamine (15-methyl-hexadecanoyl, iso-C17)  (cytosol)
   Genes: ERR2221274.contigs.RAST.CDS.604

42. Glycerol-3-Phosphate Dehydrogenase (NAD) (G3PD1), EC 1.1.1.94
   Glycerol 3-phosphate + NAD+ <=> Dihydroxyacetone phosphate + H+ + NADH  (cytosol)
   Genes: ERR2221274.contigs.RAST.CDS.5398

43. Alkaline Phosphatase (ALKP), EC 3.1.3.1
   Dihydroxyacetone phosphate + H2O => glycerone + phosphate  (cytosol)
   Genes: ERR2221274.contigs.RAST.CDS.4436 or ERR2221274.contigs.RAST.CDS.5018

44. glycerol-3-phosphate dehydrogenase (NADP) (G3PD2), EC 1.1.1.94
   Glycerol 3-phosphate + NADP+ => Dihydroxyacetone phosphate + H+ + NADPH  (cytosol)
   Genes: ERR2221274.contigs.RAST.CDS.5398

45. Phosphatidylglycerol synthase (n-C12:0) (PGSA120), EC 2.7.8.5
   CDP-1,2-didodecanoylglycerol + Glycerol 3-phosphate => CMP + H+ + Phosphatidylglycerophosphate (didodecanoyl, n-C12:0)  (cytosol)
   Genes: ERR2221274.contigs.RAST.CDS.1103

46. phosphatidylglycerol phosphate phosphatase (n-C14:0) (PGPP120), EC 3.1.3.27
   H2O + Phosphatidylglycerophosphate (didodecanoyl, n-C12:0) => Phosphatidylglycerol (didodecanoyl, n-C12:0) + phosphate  (cytosol)
   Genes: ERR2221274.contigs.RAST.CDS.1101

47. Phosphatidylglycerol synthase (n-C14:1) (PGSA141), EC 2.7.8.5
   CDP-1,2-ditetradec-7-enoylglycerol + Glycerol 3-phosphate => CMP + H+ + Phosphatidylglycerophosphate (ditetradec-7-enoyl, n-C14:1)  (cytosol)
   Genes: ERR2221274.contigs.RAST.CDS.1103

48. phosphatidylglycerol phosphate phosphatase (n-C14:1) (PGPP141), EC 3.1.3.27
   H2O + Phosphatidylglycerophosphate (ditetradec-7-enoyl, n-C14:1) => Phosphatidylglycerol (ditetradec-7-enoyl, n-C14:1) + phosphate  (cytosol)
   Genes: ERR2221274.contigs.RAST.CDS.1101

49. Phosphatidylglycerol synthase (n-C16:0) (PGSA160), EC 2.7.8.5
   CDP-1,2-dihexadecanoylglycerol + Glycerol 3-phosphate => CMP + H+ + Phosphatidylglycerophosphate (dihexadecanoyl, n-C16:0)  (cytosol)
   Genes: ERR2221274.contigs.RAST.CDS.1103

50. phosphatidylglycerol phosphate phosphatase (n-C16:0) (PGPP160), EC 3.1.3.27
   H2O + Phosphatidylglycerophosphate (dihexadecanoyl, n-C16:0) => Phosphatidylglycerol (dihexadecanoyl, n-C16:0) + phosphate  (cytosol)
   Genes: ERR2221274.contigs.RAST.CDS.1101

51. Phosphatidylglycerol synthase (n-C16:1) (PGSA161), EC 2.7.8.5
   CDP-1,2-dihexadec-9-enoylglycerol + Glycerol 3-phosphate => CMP + H+ + Phosphatidylglycerophosphate (dihexadec-9-enoyl, n-C16:1)  (cytosol)
   Genes: ERR2221274.contigs.RAST.CDS.1103

52. phosphatidylglycerol phosphate phosphatase (n-C16:1) (PGPP161), EC 3.1.3.27
   H2O + Phosphatidylglycerophosphate (dihexadec-9-enoyl, n-C16:1) => Phosphatidylglycerol (dihexadec-9-enoyl, n-C16:1) + phosphate  (cytosol)
   Genes: ERR2221274.contigs.RAST.CDS.1101

53. Phosphatidylglycerol synthase (n-C18:0) (PGSA180), EC 2.7.8.5
   CDP-1,2-dioctadecanoylglycerol + Glycerol 3-phosphate => CMP + H+ + Phosphatidylglycerophosphate (dioctadecanoyl, n-C18:0)  (cytosol)
   Genes: ERR2221274.contigs.RAST.CDS.1103

54. phosphatidylglycerol phosphate phosphatase (n-C18:0) (PGPP180), EC 3.1.3.27
   H2O + Phosphatidylglycerophosphate (dioctadecanoyl, n-C18:0) => Phosphatidylglycerol (dioctadecanoyl, n-C18:0) + phosphate  (cytosol)
   Genes: ERR2221274.contigs.RAST.CDS.1101

55. Phosphatidylglycerol synthase (n-C18:1) (PGSA181), EC 2.7.8.5
   CDP-1,2-dioctadec-11-enoylglycerol + Glycerol 3-phosphate => CMP + H+ + Phosphatidylglycerophosphate (dioctadec-11-enoyl, n-C18:1)  (cytosol)
   Genes: ERR2221274.contigs.RAST.CDS.1103

56. phosphatidylglycerol phosphate phosphatase (n-C18:1) (PGPP181), EC 3.1.3.27
   H2O + Phosphatidylglycerophosphate (dioctadec-11-enoyl, n-C18:1) => Phosphatidylglycerol (dioctadec-11-enoyl, n-C18:1) + phosphate  (cytosol)
   Genes: ERR2221274.contigs.RAST.CDS.1101

57. anteisopentadecanoyl-CDPdiacylglycerolsn-glycerol-3-phosphate 3-phosphatidyltransferase (PGSAAI15), EC 2.7.8.5
   CDP-1,2-dianteisopentadecanoylglycerol (12-methyl-tetradecanoyl, anteiso-C15) + Glycerol 3-phosphate => CMP + H+ + Phosphatidylglycerophosphate (12-methyl-tetradecanoyl, anteiso-C15)  (cytosol)
   Genes: ERR2221274.contigs.RAST.CDS.1103

58. anteisopentadecanoyl-Phosphatidylglycerophosphate phosphohydrolase (PGPPAI15), EC 3.1.3.27
   H2O + Phosphatidylglycerophosphate (12-methyl-tetradecanoyl, anteiso-C15) => Phosphatidylglycerol (12-methyl-tetradecanoyl, anteiso-C15) + phosphate  (cytosol)
   Genes: ERR2221274.contigs.RAST.CDS.1101

59. isotetradecanoyl-CDPdiacylglycerolsn-glycerol-3-phosphate 3-phosphatidyltransferase (PGSAI14), EC 2.7.8.5
   CDP-1,2-diisotetradecanoylglycerol (12-methyl-tridecanoyl, iso-C14) + Glycerol 3-phosphate => CMP + H+ + Phosphatidylglycerophosphate (12-methyltridecanoyl, iso-C14)  (cytosol)
   Genes: ERR2221274.contigs.RAST.CDS.1103

60. isotetradecanoyl-Phosphatidylglycerophosphate phosphohydrolase (PGPPI14), EC 3.1.3.27
   H2O + Phosphatidylglycerophosphate (12-methyltridecanoyl, iso-C14) => Phosphatidylglycerol (12-methyltridecanoyl, iso-C14) + phosphate  (cytosol)
   Genes: ERR2221274.contigs.RAST.CDS.1101

61. isopentadecanoyl-CDPdiacylglycerolsn-glycerol-3-phosphate 3-phosphatidyltransferase (PGSAI15), EC 2.7.8.5
   CDP-1,2-diisopentadecanoylglycerol (13-methyl-tetradecanoyl, iso-C15) + Glycerol 3-phosphate => CMP + H+ + Phosphatidylglycerophosphate (13-methyltetradecanoyl, iso-C15)  (cytosol)
   Genes: ERR2221274.contigs.RAST.CDS.1103

62. isopentadecanoyl-Phosphatidylglycerophosphate phosphohydrolase (PGPPI15), EC 3.1.3.27
   H2O + Phosphatidylglycerophosphate (13-methyltetradecanoyl, iso-C15) => Phosphatidylglycerol (13-methyltetradecanoyl, iso-C15) + phosphate  (cytosol)
   Genes: ERR2221274.contigs.RAST.CDS.1101

63. isohexadecanoyl-CDPdiacylglycerolsn-glycerol-3-phosphate 3-phosphatidyltransferase (PGSAI16), EC 2.7.8.5
   CDP-1,2-diisohexadecanoylglycerol (14-methyl-pentadecanoyl, iso-C16) + Glycerol 3-phosphate => CMP + H+ + Phosphatidylglycerophosphate (14-methylpentadecanoyl, iso-C16)  (cytosol)
   Genes: ERR2221274.contigs.RAST.CDS.1103

64. isohexadecanoyl-Phosphatidylglycerophosphate phosphohydrolase (PGPPI16), EC 3.1.3.27
   H2O + Phosphatidylglycerophosphate (14-methylpentadecanoyl, iso-C16) => Phosphatidylglycerol (14-methylpentadecanoyl, iso-C16) + phosphate  (cytosol)
   Genes: ERR2221274.contigs.RAST.CDS.1101

65. Phosphatidylserine syntase (n-C14:0) (PSSA140), EC 2.7.8.8
   CDP-1,2-ditetradecanoylglycerol + L-serine => CMP + H+ + phosphatidylserine (ditetradecanoyl, n-C14:0)  (cytosol)
   Genes: ERR2221274.contigs.RAST.CDS.603

66. Phosphatidylserine decarboxylase (n-C14:0) (PSD140), EC 4.1.1.65
   H+ + phosphatidylserine (ditetradecanoyl, n-C14:0) => CO2 + phosphatidylethanolamine (ditetradecanoyl, n-C14:0)  (cytosol)
   Genes: ERR2221274.contigs.RAST.CDS.604

67. stearoyl-1-acylglycerol-3-phosphate O-acyltransferase (ACOAAGPAT180), EC 2.3.1.51
   1-octadecanoyl-sn-glycerol 3-phosphate + Stearoyl-CoA (n-C18:0CoA) => CoA + 1,2-dioctadecanoyl-sn-glycerol 3-phosphate  (cytosol)
   Genes: ERR2221274.contigs.RAST.CDS.4238

68. CDP-diacylglycerol synthetase (n-C18:0) (DASYN180), EC 2.7.7.41
   CTP + H+ + 1,2-dioctadecanoyl-sn-glycerol 3-phosphate => CDP-1,2-dioctadecanoylglycerol + Diphosphate  (cytosol)
   Genes: ERR2221274.contigs.RAST.CDS.4733

69. Phosphatidylserine syntase (n-C18:0) (PSSA180), EC 2.7.8.8
   CDP-1,2-dioctadecanoylglycerol + L-serine => CMP + H+ + phosphatidylserine (dioctadecanoyl, n-C18:0)  (cytosol)
   Genes: ERR2221274.contigs.RAST.CDS.603

70. Phosphatidylserine decarboxylase (n-C18:0) (PSD180), EC 4.1.1.65
   H+ + phosphatidylserine (dioctadecanoyl, n-C18:0) => CO2 + phosphatidylethanolamine (dioctadecanoyl, n-C18:0)  (cytosol)
   Genes: ERR2221274.contigs.RAST.CDS.604

71. palmitoyl-1-acylglycerol-3-phosphate O-acyltransferase (ACOAAGPAT160), EC 2.3.1.51
   1-hexadecanoyl-sn-glycerol 3-phosphate + Palmitoyl-CoA (n-C16:0CoA) => CoA + 1,2-dihexadecanoyl-sn-glycerol 3-phosphate  (cytosol)
   Genes: ERR2221274.contigs.RAST.CDS.4238

72. CDP-diacylglycerol synthetase (n-C16:0) (DASYN160), EC 2.7.7.41
   CTP + H+ + 1,2-dihexadecanoyl-sn-glycerol 3-phosphate => CDP-1,2-dihexadecanoylglycerol + Diphosphate  (cytosol)
   Genes: ERR2221274.contigs.RAST.CDS.4733

73. Phosphatidylserine syntase (n-C16:0) (PSSA160), EC 2.7.8.8
   CDP-1,2-dihexadecanoylglycerol + L-serine => CMP + H+ + phosphatidylserine (dihexadecanoyl, n-C16:0)  (cytosol)
   Genes: ERR2221274.contigs.RAST.CDS.603

74. Phosphatidylserine decarboxylase (n-C16:0) (PSD160), EC 4.1.1.65
   H+ + phosphatidylserine (dihexadecanoyl, n-C16:0) => CO2 + phosphatidylethanolamine (dihexadecanoyl, n-C16:0)  (cytosol)
   Genes: ERR2221274.contigs.RAST.CDS.604

75. isotetradecanoyl-1-acylglycerol-3-phosphate O-acyltransferase (ACOAAGPATI14), EC 2.3.1.51
   1-isotetradecanoyl-sn-glycerol 3-phosphate (12-methyl-tridecanoyl, iso-C14) + fa1coa,Iso-C14:0 CoA Isotetradecanoyl-CoA => CoA + H+ + 1,2-diisotetradecanoyl-sn-glycerol 3-phosphate (12-methyl-tridecanoyl, iso-C14)  (cytosol)
   Genes: ERR2221274.contigs.RAST.CDS.4238

76. isotetradecanoyl-phosphatidate cytidylyltransferase (DASYNI14), EC 2.7.7.41
   CTP + H+ + 1,2-diisotetradecanoyl-sn-glycerol 3-phosphate (12-methyl-tridecanoyl, iso-C14) => CDP-1,2-diisotetradecanoylglycerol (12-methyl-tridecanoyl, iso-C14) + Diphosphate  (cytosol)
   Genes: ERR2221274.contigs.RAST.CDS.4733

77. isotetradecanoyl-CDPdiacylglycerol-serine O-phosphatidyltransferase (PSSAI14), EC 2.7.8.8
   CDP-1,2-diisotetradecanoylglycerol (12-methyl-tridecanoyl, iso-C14) + L-serine => CMP + H+ + Phosphatidylserine (12-methyl-tridecanoyl, iso-C14)  (cytosol)
   Genes: ERR2221274.contigs.RAST.CDS.603

78. isotetradecanoyl-phosphatidylserine decarboxylase (PSDI14), EC 4.1.1.65
   H+ + Phosphatidylserine (12-methyl-tridecanoyl, iso-C14) => CO2 + Phosphatidylethanolamine (12-methyl-tridecanoyl, iso-C14)  (cytosol)
   Genes: ERR2221274.contigs.RAST.CDS.604

79. isopentadecanoyl-1-acylglycerol-3-phosphate O-acyltransferase (ACOAAGPATI15), EC 2.3.1.51
   1-isopentadecanoyl-sn-glycerol 3-phosphate (13-methyl-tetradecanoyl, iso-C15) + fa3coa,Iso-C15:0 CoA Isopentadecanoyl-CoA => CoA + H+ + 1,2-diisopentadecanoyl-sn-glycerol 3-phosphate (13-methyl-tetradecanoyl, iso-C15)  (cytosol)
   Genes: ERR2221274.contigs.RAST.CDS.4238

80. isopentadecanoyl-phosphatidate cytidylyltransferase (DASYNI15), EC 2.7.7.41
   CTP + H+ + 1,2-diisopentadecanoyl-sn-glycerol 3-phosphate (13-methyl-tetradecanoyl, iso-C15) => CDP-1,2-diisopentadecanoylglycerol (13-methyl-tetradecanoyl, iso-C15) + Diphosphate  (cytosol)
   Genes: ERR2221274.contigs.RAST.CDS.4733

81. isopentadecanoyl-CDPdiacylglycerol-serine O-phosphatidyltransferase (PSSAI15), EC 2.7.8.8
   CDP-1,2-diisopentadecanoylglycerol (13-methyl-tetradecanoyl, iso-C15) + L-serine => CMP + H+ + Phosphatidylserine (13-methyl-tetradecanoyl, iso-C15)  (cytosol)
   Genes: ERR2221274.contigs.RAST.CDS.603

82. isopentadecanoyl-phosphatidylserine decarboxylase (PSDI15), EC 4.1.1.65
   H+ + Phosphatidylserine (13-methyl-tetradecanoyl, iso-C15) => CO2 + Phosphatidylethanolamine (13-methyl-tetradecanoyl, iso-C15)  (cytosol)
   Genes: ERR2221274.contigs.RAST.CDS.604

83. isohexadecanoyl-1-acylglycerol-3-phosphate O-acyltransferase (ACOAAGPATI16), EC 2.3.1.51
   1-isohexadecanoyl-sn-glycerol 3-phosphate (14-methyl-pentadecanoyl, iso-C16) + fa6coa,Iso-C16:0 CoA Isohexadecanoyl-CoA => CoA + H+ + 1,2-diisohexadecanoyl-sn-glycerol 3-phosphate (14-methyl-pentadecanoyl, iso-C16)  (cytosol)
   Genes: ERR2221274.contigs.RAST.CDS.4238

84. isohexadecanoyl-phosphatidate cytidylyltransferase (DASYNI16), EC 2.7.7.41
   CTP + H+ + 1,2-diisohexadecanoyl-sn-glycerol 3-phosphate (14-methyl-pentadecanoyl, iso-C16) => CDP-1,2-diisohexadecanoylglycerol (14-methyl-pentadecanoyl, iso-C16) + Diphosphate  (cytosol)
   Genes: ERR2221274.contigs.RAST.CDS.4733

85. isohexadecanoyl-CDPdiacylglycerol-serine O-phosphatidyltransferase (PSSAI16), EC 2.7.8.8
   CDP-1,2-diisohexadecanoylglycerol (14-methyl-pentadecanoyl, iso-C16) + L-serine => CMP + H+ + Phosphatidylserine (14-methyl-pentadecanoyl, iso-C16)  (cytosol)
   Genes: ERR2221274.contigs.RAST.CDS.603

86. isohexadecanoyl-phosphatidylserine decarboxylase (PSDI16), EC 4.1.1.65
   H+ + Phosphatidylserine (14-methyl-pentadecanoyl, iso-C16) => CO2 + Phosphatidylethanolamine (14-methyl-pentadecanoyl, iso-C16)  (cytosol)
   Genes: ERR2221274.contigs.RAST.CDS.604

87. anteisopentadecanoyl-1-acylglycerol-3-phosphate O-acyltransferase (ACOAAGPATAI15), EC 2.3.1.51
   1-anteisopentadecanoyl-sn-glycerol 3-phosphate (12-methyl-tetradecanoyl, anteiso-C15) + fa4coa,Anteiso-C15:0 CoA Anteisopentadecanoyl-CoA => CoA + H+ + 1,2-dianteisopentadecanoyl-sn-glycerol 3-phosphate (12-methyl-tetradecanoyl, anteiso-C15)  (cytosol)
   Genes: ERR2221274.contigs.RAST.CDS.4238

88. anteisopentadecanoyl-phosphatidate cytidylyltransferase (DASYNAI15), EC 2.7.7.41
   CTP + H+ + 1,2-dianteisopentadecanoyl-sn-glycerol 3-phosphate (12-methyl-tetradecanoyl, anteiso-C15) => CDP-1,2-dianteisopentadecanoylglycerol (12-methyl-tetradecanoyl, anteiso-C15) + Diphosphate  (cytosol)
   Genes: ERR2221274.contigs.RAST.CDS.4733

89. anteisopentadecanoyl-CDPdiacylglycerol-serine O-phosphatidyltransferase (PSSAAI15), EC 2.7.8.8
   CDP-1,2-dianteisopentadecanoylglycerol (12-methyl-tetradecanoyl, anteiso-C15) + L-serine => CMP + H+ + Phosphatidylserine (12-methyl-tetradecanoyl, anteiso-C15)  (cytosol)
   Genes: ERR2221274.contigs.RAST.CDS.603

90. anteisopentadecanoyl-phosphatidylserine decarboxylase (PSDAI15), EC 4.1.1.65
   H+ + Phosphatidylserine (12-methyl-tetradecanoyl, anteiso-C15) => CO2 + Phosphatidylethanolamine (12-methyl-tetradecanoyl, anteiso-C15)  (cytosol)
   Genes: ERR2221274.contigs.RAST.CDS.604

91. CDP-diacylglycerol synthetase (n-C12:0) (DASYN120), EC 2.7.7.41
   CTP + H+ + 1,2-didodecanoyl-sn-glycerol 3-phosphate => CDP-1,2-didodecanoylglycerol + Diphosphate  (cytosol)
   Genes: ERR2221274.contigs.RAST.CDS.4733

92. Phosphatidylserine syntase (n-C12:0) (PSSA120), EC 2.7.8.8
   CDP-1,2-didodecanoylglycerol + L-serine => CMP + H+ + phosphatidylserine (didodecanoyl, n-C12:0)  (cytosol)
   Genes: ERR2221274.contigs.RAST.CDS.603

93. Phosphatidylserine decarboxylase (n-C12:0) (PSD120), EC 4.1.1.65
   H+ + phosphatidylserine (didodecanoyl, n-C12:0) => CO2 + phosphatidylethanolamine (didodecanoyl, n-C12:0)  (cytosol)
   Genes: ERR2221274.contigs.RAST.CDS.604

94. 1-tetradecanoyl-sn-glycerol 3-phosphate O-acyltransferase (n-C14:0) (AGPAT140), EC 2.3.1.51
   1-tetradecanoyl-sn-glycerol 3-phosphate + Myristoyl-ACP (n-C14:0ACP) => acyl carrier protein + 1,2-ditetradecanoyl-sn-glycerol 3-phosphate  (cytosol)
   Genes: ERR2221274.contigs.RAST.CDS.4238

95. 1-tetradec-7-enoyl-sn-glycerol 3-phosphate O-acyltransferase (n-C14:1) (AGPAT141), EC 2.3.1.51
   1-tetradec-7-enoyl-sn-glycerol 3-phosphate + cis-tetradec-7-enoyl-[acyl-carrier protein] (n-C14:1) => acyl carrier protein + 1,2-ditetradec-7-enoyl-sn-glycerol 3-phosphate  (cytosol)
   Genes: ERR2221274.contigs.RAST.CDS.4238

96. CDP-diacylglycerol synthetase (n-C14:1) (DASYN141), EC 2.7.7.41
   CTP + H+ + 1,2-ditetradec-7-enoyl-sn-glycerol 3-phosphate => CDP-1,2-ditetradec-7-enoylglycerol + Diphosphate  (cytosol)
   Genes: ERR2221274.contigs.RAST.CDS.4733

97. Phosphatidylserine syntase (n-C14:1) (PSSA141), EC 2.7.8.8
   CDP-1,2-ditetradec-7-enoylglycerol + L-serine => CMP + H+ + phosphatidylserine (ditetradec-7-enoyl, n-C14:1)  (cytosol)
   Genes: ERR2221274.contigs.RAST.CDS.603

98. Phosphatidylserine decarboxylase (n-C14:1) (PSD141), EC 4.1.1.65
   H+ + phosphatidylserine (ditetradec-7-enoyl, n-C14:1) => CO2 + phosphatidylethanolamine (ditetradec-7-enoyl, n-C14:1)  (cytosol)
   Genes: ERR2221274.contigs.RAST.CDS.604

99. 1-hexadecanoyl-sn-glycerol 3-phosphate O-acyltransferase (n-C16:0) (AGPAT160), EC 2.3.1.51
   1-hexadecanoyl-sn-glycerol 3-phosphate + Palmitoyl-ACP (n-C16:0ACP) => acyl carrier protein + 1,2-dihexadecanoyl-sn-glycerol 3-phosphate  (cytosol)
   Genes: ERR2221274.contigs.RAST.CDS.4238

100. 1-hexadec-7-enoyl-sn-glycerol 3-phosphate O-acyltransferase (n-C16:1) (AGPAT161), EC 2.3.1.51
   1-hexadec-9-enoyl-sn-glycerol 3-phosphate + cis-hexadec-9-enoyl-[acyl-carrier protein] (n-C16:1) => acyl carrier protein + 1,2-dihexadec-9-enoyl-sn-glycerol 3-phosphate  (cytosol)
   Genes: ERR2221274.contigs.RAST.CDS.4238

101. CDP-diacylglycerol synthetase (n-C16:1) (DASYN161), EC 2.7.7.41
   CTP + H+ + 1,2-dihexadec-9-enoyl-sn-glycerol 3-phosphate => CDP-1,2-dihexadec-9-enoylglycerol + Diphosphate  (cytosol)
   Genes: ERR2221274.contigs.RAST.CDS.4733

102. Phosphatidylserine syntase (n-C16:1) (PSSA161), EC 2.7.8.8
   CDP-1,2-dihexadec-9-enoylglycerol + L-serine => CMP + H+ + phosphatidylserine (dihexadec-9-enoyl, n-C16:1)  (cytosol)
   Genes: ERR2221274.contigs.RAST.CDS.603

103. Phosphatidylserine decarboxylase (n-C16:1) (PSD161), EC 4.1.1.65
   H+ + phosphatidylserine (dihexadec-9-enoyl, n-C16:1) => CO2 + phosphatidylethanolamine (dihexadec-9enoyl, n-C16:1)  (cytosol)
   Genes: ERR2221274.contigs.RAST.CDS.604

104. 1-octadecanoyl-sn-glycerol 3-phosphate O-acyltransferase (n-C18:0) (AGPAT180), EC 2.3.1.51
   1-octadecanoyl-sn-glycerol 3-phosphate + Octadecanoyl-ACP (n-C18:0ACP) => acyl carrier protein + 1,2-dioctadecanoyl-sn-glycerol 3-phosphate  (cytosol)
   Genes: ERR2221274.contigs.RAST.CDS.4238

105. 1-octadec-7-enoyl-sn-glycerol 3-phosphate O-acyltransferase (n-C18:1) (AGPAT181), EC 2.3.1.51
   1-octadec-11-enoyl-sn-glycerol 3-phosphate + cis-octadec-11-enoyl-[acyl-carrier protein] (n-C18:1) => acyl carrier protein + 1,2-dioctadec-11-enoyl-sn-glycerol 3-phosphate  (cytosol)
   Genes: ERR2221274.contigs.RAST.CDS.4238

106. CDP-diacylglycerol synthetase (n-C18:1) (DASYN181), EC 2.7.7.41
   CTP + H+ + 1,2-dioctadec-11-enoyl-sn-glycerol 3-phosphate => CDP-1,2-dioctadec-11-enoylglycerol + Diphosphate  (cytosol)
   Genes: ERR2221274.contigs.RAST.CDS.4733

107. Phosphatidylserine syntase (n-C18:1) (PSSA181), EC 2.7.8.8
   CDP-1,2-dioctadec-11-enoylglycerol + L-serine => CMP + H+ + phosphatidylserine (dioctadec-11-enoyl, n-C18:1)  (cytosol)
   Genes: ERR2221274.contigs.RAST.CDS.603

108. Phosphatidylserine decarboxylase (n-C18:1) (PSD181), EC 4.1.1.65
   H+ + phosphatidylserine (dioctadec-11-enoyl, n-C18:1) => CO2 + phosphatidylethanolamine (dioctadec-11-enoyl, n-C18:1)  (cytosol)
   Genes: ERR2221274.contigs.RAST.CDS.604

109. Glycerophosphodiester Phosphodiesterase (Glycerophosphocholine) (GPDDA1), EC 3.1.4.2, 3.1.4.46
   sn-Glycero-3-phosphocholine + H2O => Choline + Glycerol 3-phosphate + H+  (cytosol)
   Genes: ERR2221274.contigs.RAST.CDS.312 or ERR2221274.contigs.RAST.CDS.2761 or ERR2221274.contigs.RAST.CDS.766 or ERR2221274.contigs.RAST.CDS.767 or ERR2221274.contigs.RAST.CDS.1465 or ERR2221274.contigs.RAST.CDS.4273

110. Glycerophosphodiester phosphodiesterase (Glycerophosphoethanolamine) (GPDDA2), EC 3.1.4.46
   sn-Glycero-3-phosphoethanolamine + H2O => Ethanolamine + Glycerol 3-phosphate + H+  (cytosol)
   Genes: ERR2221274.contigs.RAST.CDS.2761 or ERR2221274.contigs.RAST.CDS.312 or ERR2221274.contigs.RAST.CDS.766 or ERR2221274.contigs.RAST.CDS.1465 or ERR2221274.contigs.RAST.CDS.767 or ERR2221274.contigs.RAST.CDS.4273

111. Glycerophosphodiester phosphodiesterase (Glycerophosphoglycerol) (GPDDA4), EC 3.1.4.46
   Glycerophosphoglycerol + H2O => Glycerol 3-phosphate + Glycerol + H+  (cytosol)
   Genes: ERR2221274.contigs.RAST.CDS.2761 or ERR2221274.contigs.RAST.CDS.312 or ERR2221274.contigs.RAST.CDS.766 or ERR2221274.contigs.RAST.CDS.1465 or ERR2221274.contigs.RAST.CDS.767 or ERR2221274.contigs.RAST.CDS.4273